MapMan bin: External stimuli response > light > red/far red light > phytochrome photoreceptor (PHY)
Species: Dioscorea dumetorum
Database: MapMan bin assignment (PLAZA 5.0)
Identifier: 26.1.1.1
Parent bin: External stimuli response > light > red/far red light

Genes assigned to this bin (6):
- DDU218G0008
- DDU526G0154
- DDU565G0083
- DDU272G0358
- DDU256G0591
- DDU219G0013
